L-tyrosine biosynthesis in Vibrio tapetis subsp. tapetis

Class: Amino-acid biosynthesis. Proteins placed by automatic annotation (unreviewed entries).

Sub-pathway: (4-hydroxyphenyl)pyruvate from prephenate (NAD(+) route)
Step 1 of 1: prephenate dehydrogenase (EC 1.3.1.12); chorismate mutase (EC 5.4.99.5). Genes: tyrA (VTAP4600_A2546, A0A2N8ZF32)
  prephenate + NAD(+) = 3-(4-hydroxyphenyl)pyruvate + CO2 + NADH [RHEA:13869]
  chorismate = prephenate [RHEA:13897]
